Lactococcus lactis 1064-C11: enzymatic reactions outside pathways, EC 2.4

Source: Lactococcus_lactis_1064_C11_PGDB

Reactions:
- 5-amino-4-imidazolecarboxyamide + 5-phospho-α-D-ribose 1-diphosphate => 5-amino-1-(5-phospho-D-ribosyl)imidazole-4-carboxamide + diphosphate (EC 2.4.2.7; RXN-14270)
   enzyme: Adenine phosphoribosyltransferase, encoded by apt (PPHIGDPK_00537)
- Mur2Ac(oyl-L-Ala-γ-D-Glu-DAP-D-Ala-D-Ala)-PP-Dec + UDP-N-acetyl-α-D-glucosamine <=> H+ + {β-D-GlcNAc-(1→4)-3-O-[L-Ala-γ-D-Glu-DAP-D-Ala-D-Ala]-Mur2Ac}-PP-Dec + UDP (EC 2.4.1.227; RXN-11029)
   enzyme: UDP-N-acetylglucosamine--N-acetylmuramyl- (pentapeptide) pyrophosphoryl-undecaprenol N-acetylglucosamine transferase, encoded by murG (PPHIGDPK_01486)
- UDP-N-acetyl-α-D-glucosamine + a lipid I => a lipid II + UDP + H+ (EC 2.4.1.227; RXN-22615)
   enzyme: UDP-N-acetylglucosamine--N-acetylmuramyl- (pentapeptide) pyrophosphoryl-undecaprenol N-acetylglucosamine transferase, encoded by murG (PPHIGDPK_01486)
- Und-PP-Mur2Ac-L-Ala-γ-D-Glu-DAP-D-Ala-D-Lac + UDP-N-acetyl-α-D-glucosamine => β-D-GlcNAc-(1→4)-Mur2Ac(oyl-L-Ala-γ-D-Glu-DAP-D-Ala-D-Lac)-PP-Und + UDP + H+ (EC 2.4.1.227; RXN-22611)
   enzyme: UDP-N-acetylglucosamine--N-acetylmuramyl- (pentapeptide) pyrophosphoryl-undecaprenol N-acetylglucosamine transferase, encoded by murG (PPHIGDPK_01486)
- Und-PP-Mur2Ac-L-Ala-γ-D-Glu-L-Lys-D-Ala + UDP-N-acetyl-α-D-glucosamine <=> H+ + Und-PP-β-D-GlcNAc-(1→4)-Mur2Ac-L-Ala-γ-D-Glu-L-Lys-D-Ala + UDP (EC 2.4.1.227; RXN-11346)
   enzyme: UDP-N-acetylglucosamine--N-acetylmuramyl- (pentapeptide) pyrophosphoryl-undecaprenol N-acetylglucosamine transferase, encoded by murG (PPHIGDPK_01486)
- Und-PP-Mur2Ac-L-Ala-γ-D-Glu-DAP-D-Ala-D-Ala + UDP-N-acetyl-α-D-glucosamine <=> H+ + β-D-GlcNAc-(1→4)-Mur2Ac(oyl-L-Ala-γ-D-Glu-DAP-D-Ala-D-Ala)-PP-Und + UDP (EC 2.4.1.227; NACGLCTRANS-RXN)
   enzyme: UDP-N-acetylglucosamine--N-acetylmuramyl- (pentapeptide) pyrophosphoryl-undecaprenol N-acetylglucosamine transferase, encoded by murG (PPHIGDPK_01486)
- n UDP-N-acetyl-α-D-glucosamine + N-acetyl-D-glucosamine => poly-β-1,6-N-acetyl-D-glucosamine + n UDP (EC 2.4.1; RXN0-5413)
   enzyme: Poly-beta-1,6-N-acetyl-D-glucosamine synthase, encoded by icaA (PPHIGDPK_00566), pgaC_1 (PPHIGDPK_01357), pgaC_2 (PPHIGDPK_01926)
- trans,octacis-decaprenyl phosphate + GDP-α-D-mannose => trans,octacis-decaprenylphospho-β-D-mannose + GDP (EC 2.4.1; RXN-18684)
   enzyme: Polyprenol monophosphomannose synthase, encoded by ppm1 (PPHIGDPK_01139)
- n UDP-α-D-glucose + (Gro-P)n-Gro-P-ManNAc-GlcNAc-PP-undecaprenol <=> [(2-Glc)-Gro-P]n-Gro-P-ManNAc-GlcNAc-PP-undecaprenol + n UDP + n H+ (EC 2.4.1.52; TEICHOICSYN5-RXN)
   enzyme: Poly(glycerol-phosphate) alpha-glucosyltransferase, encoded by tagE (PPHIGDPK_02302)
- cytidine + phosphate <=> cytosine + α-D-ribose-1-phosphate (EC 2.4.2.2; RXN-22505)
   enzyme: Pyrimidine-nucleoside phosphorylase, encoded by pdp (PPHIGDPK_02316)
- n α-amylose => n amylopectin (EC 2.4.1.18; RXN-14372)
   enzyme: 1,4-alpha-glucan branching enzyme GlgB, encoded by glgB (PPHIGDPK_01208)
- n (1→4)-α-D-glucan => n starch (EC 2.4.1.18; RXN-7710)
   enzyme: 1,4-alpha-glucan branching enzyme GlgB, encoded by glgB (PPHIGDPK_01208)
- a (1→4)-α-D-glucan => a (1,6)-α-D-glucosyl-(1,4)-α-glucan (EC 2.4.1.18; RXN-14371)
   enzyme: 1,4-alpha-glucan branching enzyme GlgB, encoded by glgB (PPHIGDPK_01208)
- a glucosylated glycogenin <=> a glycogen (EC 2.4.1.18; RXN-7669)
   enzyme: 1,4-alpha-glucan branching enzyme GlgB, encoded by glgB (PPHIGDPK_01208)
- a (1→4)-α-D-glucan => a GlgE-glycogen (EC 2.4.1.18; RXN-18777)
   enzyme: 1,4-alpha-glucan branching enzyme GlgB, encoded by glgB (PPHIGDPK_01208)
- a long-linear α-D-glucan + α-D-glucopyranose <=> 2 short 1,4-α-D-glucan (EC 2.4.1.25; RXN-1828)
   enzyme: 4-alpha-glucanotransferase, encoded by malQ (PPHIGDPK_02101)
- an α-limit dextrin <=> a α-limit dextrin with short branches (EC 2.4.1.25; RXN-9023)
   enzyme: 4-alpha-glucanotransferase, encoded by malQ (PPHIGDPK_02101)
- a plant soluble heteroglycan + D-glucopyranose <=> a plant soluble heteroglycan + maltose (EC 2.4.1.25; RXN-14354)
   enzyme: 4-alpha-glucanotransferase, encoded by malQ (PPHIGDPK_02101)
- maltohexaose + D-glucopyranose <=> maltopentaose + maltose (EC 2.4.1.25; RXN-14261)
   enzyme: 4-alpha-glucanotransferase, encoded by malQ (PPHIGDPK_02101)
- a maltodextrin + D-glucopyranose <=> a maltodextrin + maltose (EC 2.4.1.25; RXN-12193)
   enzyme: 4-alpha-glucanotransferase, encoded by malQ (PPHIGDPK_02101)
- a glucan + maltotriose <=> a glucan + D-glucopyranose (EC 2.4.1.25; RXN-12391)
   enzyme: 4-alpha-glucanotransferase, encoded by malQ (PPHIGDPK_02101)
- maltotetraose + D-glucopyranose <=> maltotriose + maltose (EC 2.4.1.25; AMYLOMALT-RXN)
   enzyme: 4-alpha-glucanotransferase, encoded by malQ (PPHIGDPK_02101)
- maltopentaose + D-glucopyranose <=> maltotetraose + maltose (EC 2.4.1.25; RXN-14260)
   enzyme: 4-alpha-glucanotransferase, encoded by malQ (PPHIGDPK_02101)
- UDP-N-acetyl-α-D-galactosamine + a 3-O-[β-D-GlcA-(1→3)-β-D-GalNAc-(1→4)-β-D-GlcA-(1→3)-β-D-Gal-(1→3)-β-D-Gal-(1→4)-β-D-Xyl]-L-seryl-[protein] <=> a 3-O-[β-D-GalNAc-(1→4)-β-D-GlcA-(1→3)-β-D-GalNAc-(1→4)-β-D-GlcA-(1→3)-β-D-Gal-(1→3)-β-D-Gal-(1→4)-β-D-Xyl]-L-seryl-[protein] + H+ + UDP (EC 2.4.1.175; RXN-16325)
   enzyme: Chondroitin synthase, encoded by kfoC (PPHIGDPK_01145)
